Biosynthesis of unsaturated fatty acids - Flammeovirga pectinis
KEGG pathway fll01040
Organism: Flammeovirga pectinis (Prokaryotes > Bacteria > Bacteroidota > Flammeovirga)
The steps and any description are KEGG's general ones. This genome's genes are matched to them by orthology.
Only part of this genome's gene assignments is listed here.
Class: Metabolism > Lipid metabolism

Reactions
Palmitoyl-CoA => Hexadecanoic acid. Palmitoyl-CoA + H2O <=> CoA + Hexadecanoic acid (R01274, EC 3.1.2.-). Catalysed by acyl-CoA thioesterase: yciA (EI427_04570).
